Amino sugar and nucleotide sugar metabolism - Mycolicibacterium phocaicum
KEGG pathway mphu00520
Organism: Mycolicibacterium phocaicum (Prokaryotes > Bacteria > Actinomycetota > Mycolicibacterium)
Projected from a reference pathway through KEGG orthologs, so not all of it need apply to this organism.
Class: Metabolism > Glycan biosynthesis and metabolism

UDP-MurNAc biosynthesis, Fru-6P => UDP-MurNAc (module M00995, complete in this genome)
Step 1: D-Fructose 6-phosphate => D-Glucosamine 6-phosphate. L-Glutamine + D-Fructose 6-phosphate <=> L-Glutamate + D-Glucosamine 6-phosphate (R00768, EC 2.6.1.16). Catalysed by glutamine---fructose-6-phosphate transaminase (isomerizing): glmS (MPHO_49690), MPHO_52760.
Step 2: D-Glucosamine 6-phosphate <=> alpha-D-Glucosamine 1-phosphate. alpha-D-Glucosamine 1-phosphate <=> D-Glucosamine 6-phosphate (R02060, EC 5.4.2.10). Catalysed by phosphoglucosamine mutase: glmM (MPHO_49610).
Step 3: alpha-D-Glucosamine 1-phosphate => N-Acetyl-alpha-D-glucosamine 1-phosphate. Acetyl-CoA + alpha-D-Glucosamine 1-phosphate <=> CoA + N-Acetyl-alpha-D-glucosamine 1-phosphate (R05332, EC 2.3.1.157). Catalysed by bifunctional UDP-N-acetylglucosamine pyrophosphorylase / glucosamine-1-phosphate N-acetyltransferase: glmU (MPHO_27310).
Step 4: N-Acetyl-alpha-D-glucosamine 1-phosphate => UDP-N-acetyl-alpha-D-glucosamine. UTP + N-Acetyl-alpha-D-glucosamine 1-phosphate <=> Diphosphate + UDP-N-acetyl-alpha-D-glucosamine (R00416, EC 2.7.7.23). Catalysed by bifunctional UDP-N-acetylglucosamine pyrophosphorylase / glucosamine-1-phosphate N-acetyltransferase: glmU.
Step 5: UDP-N-acetyl-alpha-D-glucosamine => UDP-N-acetyl-3-(1-carboxyvinyl)-D-glucosamine. Phosphoenolpyruvate + UDP-N-acetyl-alpha-D-glucosamine <=> UDP-N-acetyl-3-(1-carboxyvinyl)-D-glucosamine + Orthophosphate (R00660, EC 2.5.1.7). Catalysed by UDP-N-acetylglucosamine 1-carboxyvinyltransferase: murA (MPHO_22970).
Step 6: UDP-N-acetyl-3-(1-carboxyvinyl)-D-glucosamine => UDP-N-acetylmuramate. UDP-N-acetylmuramate + NAD+ <=> UDP-N-acetyl-3-(1-carboxyvinyl)-D-glucosamine + NADH + H+ (R03191, EC 1.3.1.98). Catalysed by UDP-N-acetylmuramate dehydrogenase: murB (MPHO_46440). Alternatively: UDP-N-acetylmuramate + NADP+ <=> UDP-N-acetyl-3-(1-carboxyvinyl)-D-glucosamine + NADPH + H+ (R03192, EC 1.3.1.98). Catalysed by UDP-N-acetylmuramate dehydrogenase: murB.

UDP-Glc biosynthesis, Glc => UDP-Glc (module M00549, complete in this genome)
Step 1: alpha-D-Glucose => alpha-D-Glucose 6-phosphate. ATP + alpha-D-Glucose <=> ADP + alpha-D-Glucose 6-phosphate (R01786, EC 2.7.1.2). Catalysed by glucokinase: MPHO_48040. Alternatively: Polyphosphate + alpha-D-Glucose <=> Polyphosphate + alpha-D-Glucose 6-phosphate (R02189, EC 2.7.1.63). Catalysed by polyphosphate glucokinase: MPHO_12320.
Step 2: alpha-D-Glucose 6-phosphate <=> D-Glucose 1-phosphate. D-Glucose 1-phosphate <=> alpha-D-Glucose 6-phosphate (R00959, EC 5.4.2.2). Catalysed by phosphoglucomutase: pgm (MPHO_00320).
Step 3: D-Glucose 1-phosphate <=> UDP-glucose. UTP + D-Glucose 1-phosphate <=> Diphosphate + UDP-glucose (R00289, EC 2.7.7.9). Catalysed by UTP--glucose-1-phosphate uridylyltransferase: galU (MPHO_27700).

GDP-Man biosynthesis, Fru-6P => GDP-Man (module M01000, complete in this genome)
Step 1: D-Fructose 6-phosphate <=> D-Mannose 6-phosphate. D-Mannose 6-phosphate <=> D-Fructose 6-phosphate (R00772, EC 5.3.1.8). Catalysed by mannose-6-phosphate isomerase: manA (MPHO_54300).
Step 2: D-Mannose 6-phosphate <=> D-Mannose 1-phosphate (R01818, EC 5.4.2.8). Catalysed by phosphomannomutase: MPHO_53200, manB (MPHO_54280).
Step 3: D-Mannose 1-phosphate <=> GDP-mannose. GTP + D-Mannose 1-phosphate <=> Diphosphate + GDP-mannose (R00885, EC 2.7.7.13). Catalysed by mannose-1-phosphate guanylyltransferase: MPHO_54210.

UDP-GlcA/GalA biosynthesis, UDP-Glc => UDP-GlcA => UDP-GalA (module M00999, complete in this genome)
Step 1: UDP-glucose => UDP-glucuronate. UDP-glucose + H2O + 2 NAD+ <=> UDP-glucuronate + 2 NADH + 2 H+ (R00286, EC 1.1.1.22). Catalysed by UDPglucose 6-dehydrogenase: MPHO_32200.
Step 2: UDP-glucuronate <=> UDP-D-galacturonate (R01385, EC 5.1.3.6). Catalysed by UDP-glucuronate 4-epimerase: MPHO_13110.

UDP-Galf biosynthesis, UDP-Glc => UDP-Galf (module M01004, complete in this genome)
Step 1: UDP-glucose <=> UDP-alpha-D-galactose (R00291, EC 5.1.3.2). Catalysed by UDP-glucose 4-epimerase: MPHO_46600, MPHO_42270.
Step 2: UDP-alpha-D-galactose <=> UDP-alpha-D-galactofuranose (R00505, EC 5.4.99.9). Catalysed by UDP-galactopyranose mutase: glf (MPHO_39400).

Further reactions
- N-Acetyl-D-glucosamine 6-phosphate => D-Glucosamine 6-phosphate. N-Acetyl-D-glucosamine 6-phosphate + H2O <=> D-Glucosamine 6-phosphate + Acetate (R02059, EC 3.5.1.25). Catalysed by N-acetylglucosamine-6-phosphate deacetylase: nagA (MPHO_52940).
- N-Acetyl-D-glucosamine => N-Acetyl-D-glucosamine 6-phosphate. Protein N(pi)-phospho-L-histidine + N-Acetyl-D-glucosamine <=> Protein histidine + N-Acetyl-D-glucosamine 6-phosphate (R05199, EC 2.7.1.193). Catalysed by sugar PTS system EIIA component: MPHO_14540; N-acetylglucosamine PTS system EIICBA or EIICB component: MPHO_14550.
- D-Glucosaminide => D-Glucosamine. D-Glucosamine + D-Glucosaminide <=> D-Glucosaminide + H2O (R01966, EC 3.2.1.165). Catalysed by exo-1,4-beta-D-glucosaminidase: MPHO_06090.
- Chitobiose => N-Acetyl-D-glucosamine. Chitobiose + H2O <=> 2 N-Acetyl-D-glucosamine (R00022, EC 3.2.1.52). Catalysed by beta-N-acetylhexosaminidase: MPHO_46410, MPHO_34080.
- N-Acetylmuramate => N-Acetylmuramic acid 6-phosphate. N-Acetylmuramate + Protein N(pi)-phospho-L-histidine <=> N-Acetylmuramic acid 6-phosphate + Protein histidine (R08559, EC 2.7.1.192). Catalysed by sugar PTS system EIIA component: MPHO_14540.
- alpha-D-Glucose 6-phosphate <=> beta-D-Fructose 6-phosphate (R02740, EC 5.3.1.9). Catalysed by glucose-6-phosphate isomerase: pgi (MPHO_28190).
- alpha-D-Glucose 6-phosphate <=> D-Fructose 6-phosphate (R13199, EC 5.3.1.9). Catalysed by glucose-6-phosphate isomerase: pgi.
- D-Glucose 1-phosphate <=> ADP-glucose. ATP + D-Glucose 1-phosphate <=> Diphosphate + ADP-glucose (R00948, EC 2.7.7.27). Catalysed by glucose-1-phosphate adenylyltransferase: glgC_1 (MPHO_24550), glgC_2 (MPHO_39640).
- UDP-L-arabinose <=> UDP-L-arabinofuranose (R09009, EC 5.4.99.9). Catalysed by UDP-galactopyranose mutase: glf.
- GDP-L-fucose <=> GDP-4-dehydro-6-deoxy-D-mannose. GDP-L-fucose + NADP+ <=> GDP-4-dehydro-6-deoxy-D-mannose + NADPH + H+ (R05692, EC 1.1.1.271). Catalysed by GDP-L-fucose synthase: epiA (MPHO_33830).
- D-Glucose => alpha-D-Glucose 6-phosphate. Protein N(pi)-phospho-L-histidine + D-Glucose <=> Protein histidine + alpha-D-Glucose 6-phosphate (R02738, EC 2.7.1.199). Catalysed by sugar PTS system EIIA component: MPHO_14540.

Other genes on the map
- MPHO_53780: NDP-sugar dehydrogenase [K02472; EC 1.1.1.336]
- gmdA (MPHO_33840): GDP-mannose 4,6-dehydratase [K01711; EC 4.2.1.47]

Modules complete in this genome
- UDP-Glc biosynthesis, Glc => UDP-Glc (M00549)
- UDP-GlcNAc biosynthesis, prokaryotes, Fru-6P => UDP-GlcNAc (M00909)
- UDP-MurNAc biosynthesis, Fru-6P => UDP-MurNAc (M00995)
- UDP-GlcA/GalA biosynthesis, UDP-Glc => UDP-GlcA => UDP-GalA (M00999)
- UDP-Galf biosynthesis, UDP-Glc => UDP-Galf (M01004)
- GDP-Man biosynthesis, Fru-6P => GDP-Man (M01000)
